Organism: Neobacillus drentensis JC05, genome GCF_021560175.1 (Bacilli); 9 of 11 orthologous groups of one pathway present.

- Cdd, Cytidine deaminase (COG0295; EC 3.5.4.5): L1999_RS21790 (WP_235740474.1, 133 aa), L1999_RS27115 (WP_235741362.1, 132 aa)
  (1) cytidine + H2O + H(+) = uridine + NH4(+). (2) 2'-deoxycytidine + H2O + H(+) = 2'-deoxyuridine + NH4(+)
- SsnA, Cytosine deaminase (COG0402; EC 3.5.4.1): L1999_RS01685 (WP_235741963.1, 442 aa)
  cytosine + H2O + H(+) = uracil + NH4(+)
- Upp, Uracil phosphoribosyltransferase (COG0035; EC 2.4.2.9): L1999_RS28550 (WP_235741598.1, 209 aa)
  UMP + diphosphate = 5-phospho-alpha-D-ribose 1-diphosphate + uracil
- PyrR, Uracil phosphoribosyltransferase (COG2065; EC 2.4.2.9): L1999_RS08350 (WP_235743119.1, 180 aa)
  UMP + diphosphate = 5-phospho-alpha-D-ribose 1-diphosphate + uracil
- Udk, Uridine kinase (COG0572; EC 2.7.1.48): L1999_RS13565 (WP_235744342.1, 187 aa), L1999_RS14740 (WP_235739247.1, 199 aa), L1999_RS22145 (WP_235744430.1, 211 aa)
  (1) uridine + ATP = UMP + ADP + H(+). (2) cytidine + ATP = CMP + ADP + H(+)
- DeoA, Thymidine phosphorylase (COG0213; EC 2.4.2.4): L1999_RS20925 (WP_235740336.1, 434 aa), L1999_RS27120 (WP_235741363.1, 433 aa)
  thymidine + phosphate = 2-deoxy-alpha-D-ribose 1-phosphate + thymine
- NrdB, Ribonucleotide reductase beta subunit (COG0208; EC 1.17.4.1): L1999_RS11840 (WP_235743720.1, 297 aa), L1999_RS18335 (WP_235739880.1, 347 aa)
  a 2'-deoxyribonucleoside 5'-diphosphate + [thioredoxin]-disulfide + H2O = a ribonucleoside 5'-diphosphate + [thioredoxin]-dithiol
- NrdA, Ribonucleotide reductase alpha subunit (COG0209; EC 1.17.4.1): L1999_RS18340 (WP_235739881.1, 758 aa)
  a 2'-deoxyribonucleoside 5'-diphosphate + [thioredoxin]-disulfide + H2O = a ribonucleoside 5'-diphosphate + [thioredoxin]-dithiol
- Tdk, Thymidine kinase (COG1435; EC 2.7.1.21): L1999_RS28615 (WP_235741608.1, 198 aa)
  thymidine + ATP = dTMP + ADP + H(+)
Not found in this genome: Udp (COG2820), URH1 (COG1957)

Pathway or system: Pyrimidine salvage.
